# Cell wall organisation > cutin and suberin > biosynthesis regulation

Organism: Glycine max
Source: MapMan bin assignment (PLAZA 5.0)

Cell wall organisation > cutin and suberin > biosynthesis regulation > transcription factor (SHN) (9):
LOC100796962 LOC100778381 LOC100779921 LOC100806821 LOC100794649 LOC100785898 LOC100784305 LOC100787517 LOC100819868

Cell wall organisation > cutin and suberin > biosynthesis regulation > regulatory protein (CFL) (1):
LOC100779868

Identifier: 21.9.3
Parent bin: Cell wall organisation > cutin and suberin
Child terms with annotated genes: Cell wall organisation > cutin and suberin > biosynthesis regulation > transcription factor (SHN) (9); Cell wall organisation > cutin and suberin > biosynthesis regulation > regulatory protein (CFL) (1)
